Pathway: Starch and sucrose metabolism - Paenibacillus kyungheensis
KEGG pathway pka00500
Organism: Paenibacillus kyungheensis (Prokaryotes > Bacteria > Bacilli > Paenibacillus)
Genes are placed on KEGG's reference pathway by orthology. The organism may not use every step.
Class: Metabolism > Carbohydrate metabolism

[Glycogen biosynthesis, glucose-1P => glycogen/starch (module M00854, complete in this genome)]
1) D-Glucose 1-phosphate => UDP-glucose. UTP + D-Glucose 1-phosphate <=> Diphosphate + UDP-glucose (R00289, EC 2.7.7.9). Catalysed by UTP--glucose-1-phosphate uridylyltransferase: galU (PQ456_02385), galU (PQ456_18725), galU (PQ456_19575), galU (PQ456_19580).
2) UDP-glucose => Amylose. Reaction R00292. No gene is listed for this step.
3) From the substrate of step 1: D-Glucose 1-phosphate => ADP-glucose. ATP + D-Glucose 1-phosphate <=> Diphosphate + ADP-glucose (R00948, EC 2.7.7.27). Catalysed by glucose-1-phosphate adenylyltransferase: PQ456_09990, glgD (PQ456_09995), PQ456_12705.
4) ADP-glucose => Amylose. ADP-glucose + Amylose <=> ADP + Amylose (R02421, EC 2.4.1.21). Catalysed by starch synthase: glgA (PQ456_12695).
5) Amylose <=> Starch (R02110, EC 2.4.1.18). Catalysed by 1,4-alpha-glucan branching enzyme: glgB (PQ456_12700).

[Glycogen degradation, glycogen => glucose-6P (module M00855, partly present)]
1) Starch => D-Glucose 1-phosphate. Starch + Orthophosphate <=> Amylose + D-Glucose 1-phosphate (R02111, EC 2.4.1.1). Catalysed by glycogen phosphorylase: PQ456_10000; pullulanase: pulA (PQ456_16665).
2) D-Glucose 1-phosphate <=> D-Glucose 6-phosphate (R08639, EC 5.4.2.2). Catalysed by phosphoglucomutase: PQ456_19950.

[Further reactions]
- D-Glucose => D-Glucose 6-phosphate. ATP + D-Glucose <=> ADP + D-Glucose 6-phosphate (R00299, EC 2.7.1.2). Catalysed by glucokinase: PQ456_00695, PQ456_02290.
- alpha,alpha-Trehalose => D-Glucose + beta-D-Glucose 1-phosphate. alpha,alpha-Trehalose + Orthophosphate <=> D-Glucose + beta-D-Glucose 1-phosphate (R02727, EC 2.4.1.64). Catalysed by alpha,alpha-trehalose phosphorylase: PQ456_06775.
- beta-D-Glucose 1-phosphate <=> D-Glucose 6-phosphate (R11310, EC 5.4.2.6). Catalysed by beta-phosphoglucomutase: pgmB (PQ456_17475).
- D-Glucose 6-phosphate <=> D-Fructose 6-phosphate (R00771, EC 5.3.1.9). Catalysed by glucose-6-phosphate isomerase: PQ456_06065.
- UDP-glucose + D-Glucose 6-phosphate => alpha,alpha'-Trehalose 6-phosphate. UDP-glucose + alpha-D-Glucose 6-phosphate <=> UDP + alpha,alpha'-Trehalose 6-phosphate (R02737, EC 2.4.1.15). Catalysed by trehalose 6-phosphate synthase/phosphatase: PQ456_19585.
- alpha,alpha'-Trehalose 6-phosphate => D-Glucose + D-Glucose 6-phosphate. H2O + alpha,alpha'-Trehalose 6-phosphate <=> D-Glucose + D-Glucose 6-phosphate (R00837, EC 3.2.1.93). Catalysed by trehalose-6-phosphate hydrolase: treC (PQ456_10615).
- alpha,alpha'-Trehalose 6-phosphate => alpha,alpha-Trehalose. alpha,alpha'-Trehalose 6-phosphate + H2O <=> alpha,alpha-Trehalose + Orthophosphate (R02778, EC 3.1.3.12). Catalysed by trehalose 6-phosphate synthase/phosphatase: PQ456_19585.
- alpha,alpha-Trehalose => alpha,alpha'-Trehalose 6-phosphate. alpha,alpha-Trehalose + Protein N(pi)-phospho-L-histidine <=> alpha,alpha'-Trehalose 6-phosphate + Protein histidine (R02780, EC 2.7.1.201). Catalysed by trehalose PTS system EIIBC or EIIBCA component: treP (PQ456_10620).
- Cellulose => Cellobiose. Cellulose + H2O <=> Cellulose + Cellobiose (R02886, EC 3.2.1.91). Catalysed by cellulose 1,4-beta-cellobiosidase: PQ456_11745.
- Cellobiose => D-Glucose. Cellobiose + H2O <=> 2 D-Glucose (R00306, EC 3.2.1.21). Catalysed by beta-glucosidase: PQ456_00845, PQ456_05300, PQ456_10025, PQ456_15170, PQ456_20525.
- 6-Phospho-beta-D-glucosyl-(1,4)-D-glucose => D-Glucose 6-phosphate + D-Glucose. 6-Phospho-beta-D-glucosyl-(1,4)-D-glucose + H2O <=> D-Glucose + D-Glucose 6-phosphate (R00839, EC 3.2.1.86). Catalysed by 6-phospho-beta-glucosidase: PQ456_00970; 6-phospho-beta-glucosidase: PQ456_07425, PQ456_12400, PQ456_15800, ascB (PQ456_21210).
- Cellulose => Cellodextrin. Cellulose + H2O <=> Cellulose + Cellodextrin (R11307, EC 3.2.1.4). Catalysed by endoglucanase: PQ456_03870, PQ456_04435.
- Cellodextrin => Cellobiose + D-Glucose. Cellodextrin + (n-2) H2O <=> (n-2) D-Glucose + Cellobiose (R02887, EC 3.2.1.21). Catalysed by beta-glucosidase: PQ456_00845, PQ456_05300, PQ456_10025, PQ456_15170, PQ456_20525.
- Cellodextrin <=> Cellobiose (R11308, EC 3.2.1.4, 3.2.1.91). Catalysed by endoglucanase: PQ456_03870, PQ456_04435; cellulose 1,4-beta-cellobiosidase: PQ456_11745.
- Starch <=> Dextrin + Maltose (R02112, EC 3.2.1.1, 3.2.1.133). Catalysed by alpha-amylase: PQ456_21500; cyclomaltodextrinase / maltogenic alpha-amylase / neopullulanase: PQ456_01970.
- Maltose => D-Glucose. Maltose + H2O <=> 2 D-Glucose (R00028, EC 3.2.1.20). Catalysed by alpha-glucosidase: PQ456_02285.
- Maltose => Maltose 6'-phosphate. Protein N(pi)-phospho-L-histidine + Maltose <=> Protein histidine + Maltose 6'-phosphate (R04111, EC 2.7.1.208). Catalysed by maltose/glucose PTS system EIICB component: PQ456_03265.
- Maltose 6'-phosphate => Maltose. Maltose 6'-phosphate + H2O <=> Maltose + Orthophosphate (R10486, EC 3.1.3.90). Catalysed by maltose 6'-phosphate phosphatase: PQ456_00980.
- Dextrin => D-Glucose. Dextrin + H2O <=> D-Glucose + Dextrin (R01791, EC 3.2.1.10). Catalysed by oligo-1,6-glucosidase: PQ456_01275, PQ456_16635, PQ456_17615.
- Cyclomaltodextrin => Maltodextrin. Cyclomaltodextrin + H2O <=> Maltodextrin (R03122, EC 3.2.1.54). Catalysed by cyclomaltodextrinase / maltogenic alpha-amylase / neopullulanase: PQ456_01970.
- Maltodextrin => Maltose. Maltodextrin + H2O <=> Maltose (R11262, EC 3.2.1.1, 3.2.1.133). Catalysed by alpha-amylase: PQ456_21500; cyclomaltodextrinase / maltogenic alpha-amylase / neopullulanase: PQ456_01970.
- Sucrose => D-Glucose + D-Fructose. Sucrose + H2O <=> D-Fructose + D-Glucose (R00801, EC 3.2.1.10, 3.2.1.20, 3.2.1.26). Catalysed by oligo-1,6-glucosidase: PQ456_01275, PQ456_16635, PQ456_17615; alpha-glucosidase: PQ456_02285; beta-fructofuranosidase: PQ456_09935, PQ456_14725.
- D-Fructose => D-Fructose 6-phosphate. ATP + D-Fructose <=> ADP + D-Fructose 6-phosphate (R00760, EC 2.7.1.4). Catalysed by fructokinase: PQ456_06760.
- Sucrose => Sucrose 6-phosphate. Sucrose + Protein N(pi)-phospho-L-histidine <=> Sucrose 6-phosphate + Protein histidine (R00811, EC 2.7.1.211). Catalysed by sucrose PTS system EIIBCA or EIIBC component: PQ456_07015, PQ456_14730.
- Sucrose 6-phosphate => D-Fructose + D-Glucose 6-phosphate. Sucrose 6-phosphate + H2O <=> D-Fructose + D-Glucose 6-phosphate (R03921, EC 3.2.1.26). Catalysed by beta-fructofuranosidase: PQ456_09935, PQ456_14725.
- Isomaltose => D-Glucose. Isomaltose + H2O <=> alpha-D-Glucose + D-Glucose (R01718, EC 3.2.1.10). Catalysed by oligo-1,6-glucosidase: PQ456_01275, PQ456_16635, PQ456_17615.
- Sucrose => Levan + D-Glucose. D-Glucose + Levan <=> Sucrose + Levan (R05140, EC 2.4.1.10). Catalysed by levansucrase: PQ456_07025.
- Levan <=> Levanbiose (R11311, EC 3.2.1.65). Catalysed by levanase: PQ456_07030.
- beta-D-Glucoside => D-Glucose. beta-D-Glucoside + H2O <=> D-Glucose + ROH (R03527, EC 3.2.1.21). Catalysed by beta-glucosidase: PQ456_00845, PQ456_05300, PQ456_10025, PQ456_15170, PQ456_20525.

[Compounds on the reference map, across all species]
UDP-glucose; D-Glucose; D-Fructose 6-phosphate; Sucrose; D-Glucose 6-phosphate; D-Fructose; D-Glucose 1-phosphate; Cellobiose; Maltose; Isomaltose; Starch; Dextran; GDP-glucose; ADP-glucose; CDP-glucose; beta-D-Glucose 1-phosphate; alpha,alpha'-Trehalose 6-phosphate; Amylose; Dextrin; Cellulose; beta-D-Glucoside; 1,3-beta-D-Glucan; Cyclomaltodextrin; alpha,alpha-Trehalose; alpha-D-Glucose 1,6-bisphosphate; Levanbiose; Cellodextrin; Maltodextrin; Sucrose 6'-phosphate; Maltose 6'-phosphate; (2,1-beta-D-Fructosyl)n; 6-Phospho-beta-D-glucosyl-(1,4)-D-glucose; 3-Ketosucrose; Levan; 1-alpha-D-[(1->4)-alpha-D-Glucosyl](n-1)-alpha-D-glucopyranoside; Sucrose 6-phosphate; alpha-Maltose 1-phosphate

[Modules complete in this genome]
- Glycogen biosynthesis, glucose-1P => glycogen/starch (M00854)

[Related pathways]
- Glycolysis / Gluconeogenesis; Mycolic acid biosynthesis; Amino sugar and nucleotide sugar metabolism
